# Biosynthesis of various plant secondary metabolites - Fusarium vanettenii
KEGG pathway nhe00999
Organism: Fusarium vanettenii (Eukaryotes > Fungi > Ascomycetes > Sordariomycetes)
Derived from the reference map by orthology, which does not show that the pathway is active here.
Class: Metabolism > Biosynthesis of other secondary metabolites

Reactions
L-Methionine => S-Adenosyl-L-methionine. Orthophosphate + Diphosphate + S-Adenosyl-L-methionine <=> ATP + L-Methionine + H2O (R00177, EC 2.5.1.6). Catalysed by S-adenosylmethionine synthetase: NECHADRAFT_98845.
cis-beta-D-Glucosyl-2-hydroxycinnamate => cis-2-Hydroxycinnamate. cis-beta-D-Glucosyl-2-hydroxycinnamate + H2O <=> cis-2-Hydroxycinnamate + D-Glucose (R04998, EC 3.2.1.21). Catalysed by beta-glucosidase: NECHADRAFT_37665, NECHADRAFT_53829, NECHADRAFT_49927, NECHADRAFT_91617; beta-glucosidase: NECHADRAFT_56711, NECHADRAFT_56640, NECHADRAFT_55920, NECHADRAFT_86579, NECHADRAFT_94882, NECHADRAFT_44831, NECHADRAFT_122923, NECHADRAFT_39687, NECHADRAFT_87950, NECHADRAFT_86986, NECHADRAFT_52477, NECHADRAFT_88556, NECHADRAFT_86655, NECHADRAFT_21273, NECHADRAFT_72948, NECHADRAFT_39407, NECHADRAFT_123279, NECHADRAFT_35749, NECHADRAFT_70519, NECHADRAFT_91612, NECHADRAFT_105864, NECHADRAFT_90516, NECHADRAFT_54877, NECHADRAFT_39290, NECHADRAFT_122418, NECHADRAFT_85035, NECHADRAFT_84017, NECHADRAFT_51328, NECHADRAFT_77126, NECHADRAFT_61525, NECHADRAFT_77768, NECHADRAFT_85563, NECHADRAFT_96422, NECHADRAFT_106576.
3-Dehydroshikimate => 3,5-Dehydroshikimate. 3-Dehydroshikimate + NADP+ <=> 3,5-Dehydroshikimate + NADPH + H+ (R12885, EC 1.1.1.25). Catalysed by pentafunctional AROM polypeptide: NECHADRAFT_47780.
